Organism: Beta vulgaris
Source: PlantRegMap (part 2 of 3)
Method: promoter scan with the factor's binding motif, no further support

Genes with the motif in their promoter, continued:
Bv2_026870_uzkd, Bv2_038201z476, Bv2_025430_kpjx, Bv5_121480_ccpo, Bv8_200310_hrqa, Bv7_178201z2643, Bv6_137930_hmdf, Bv1_012981z138, Bv9_216710_jtfu, Bv1_019010_rtss, Bv7_170360_zgza, Bv4_087890_powm, Bv8_188360_eyzm, Bv9_225491z3366, Bv4_097610_eiak, Bv_004950_zxkt, Bv6_135000_gapc, Bv7_170501z2591, Bv5_126310_pxdz, Bv7_176780_srgi, Bv3_062010_gjrj, Bv1_001010_fofx, Bv7_178580_waxn, Bv9_225770_oyqf, Bv6_144040_hepf,
Bv2_047080_roji, Bv7_168620_nqnk, Bv8_185710_ohui, Bv8_188050_ttuw, Bv1_007060_zaxs, Bv4_086370_diso, Bv8_191260_kdgk, Bv1_008140_szaz, Bv2_045380_menm, Bv8_192290_yrzr, Bv6_141601z1935, Bv6_150440_jseh, Bv8_197850_tdfd, Bv6_128860_xkkm, Bv4_092990_rcsx, Bv7_178170_nxgz, Bv1_018370_yfrd, Bv3_069410_iseq, Bv_017380_nwxu, Bv3_060010_amdq, Bv9_212830_spcy, Bv1_022630_guws, Bv1_002230_pwhy, Bv6_144361z2060, Bv5_099720_kaxi,
Bv5_103041z1339, Bv8_202150_rqoa, Bv3_052130_qfzi, Bv2_045971z610, Bv2_035550_ditt, Bv2_047300_hknn, Bv7_176770_rsyi, Bv9_206780_haeh, Bv6_138290_rium, Bv5_113720_aecf, Bv5_123150_tjpn, Bv8_182870_ueus, Bv_013440_egqx, Bv7_172180_srfz, Bv_028101z2912, Bv_032411z4078, Bv1_013881z184, Bv6_129990_rxfg, Bv6_137550_ajhu, Bv2_025840_xono, Bv5_123710_ftnw, Bv8_184260_wumg, Bv7_169350_wpqt, Bv9_222800_kttp, Bv3_063340_diwo,
Bv6_148160_jeqr, Bv4_079130_wmon, Bv6_131250_tjsf, Bv5_099580_toan, Bv7_165500_sxty, Bv7_158690_wnsq, Bv2_043290_fxsa, Bv6_149360_grfy, Bv8_185320_cdyx, Bv7_177240_zgpm, Bv1_012550_kfpu, Bv5_124310_ftap, Bv7_174230_ztfm, Bv1_000400_zfic, Bv9_219820_hmin, Bv8_201171z2984, Bv2_036680_rcae, Bv6_131520_ofxd, Bv_014860_fzod, Bv2_045250_jxuc, Bv5_114370_fnkz, Bv_018591z974, Bv7_162091z2336, Bv6_147430_qdpu, Bv6_128410_fmnu,
Bv1_014180_cegu, Bv2_042280_shaw, Bv6_152730_ohzh, Bv8_186220_smue, Bv8_197130_phau, Bv5_110840_fsfm, Bv3_066650_zfyr, Bv6_142771z1985, Bv4_091540_uamm, Bv1_001130_owtt, Bv3_047950_agpg, Bv9_215370_upgn, Bv7_178350_keja, Bv6_150330_twkm, Bv8_185370_sqks, Bv9_221000_fyok, Bv7_162170_cqnr, Bv8_195360_wdxn, Bv_003730_pwqa, Bv3_069980_rwgm, Bv5_101720_pwsi, Bv8_193610_xgom, Bv2_029970_owok, Bv_000410_emtc, Bv4_094580_utxf,
Bv1_003580_zgio, Bv3_055600_remr, Bv2_038460_rzad, Bv6_155850_rdsf, Bv_000490_zycn, Bv_009881z308, Bv6_147190_zeke, Bv4_093130_wyuc, Bv3_067380_dshn, Bv2_040390_fynm, Bv3_052750_poeh, Bv3_062020_upng, Bv7_177560_okyd, Bv9_218470_rpxu, Bv5_109320_efzj, Bv3_048400_qyhk, Bv5_109680_ukys, Bv8_196350_pmrj, Bv1_014400_wkij, Bv4_085140_xced, Bv7_158300_uitn, Bv8_196110_cfkc, Bv9_210951z3248, Bv_007650_rpwg, Bv1_006180_okio,
Bv3_069640_mjfi, Bv5_106870_saaw, Bv1_000750_meja, Bv9_209970_qmqw, Bv3_049920_yjza, Bv5_100100_iqsq, Bv4_084160_hwqt, Bv1_021600_huds, Bv3_069680_cmum, Bv2_027950_jjqx, Bv4_089290_ntut, Bv8_198200_ajgc, Bv4_081370_guih, Bv7_177280_cxjf, Bv_029851z3361, Bv4_090620_zdau, Bv5_102570_qgiz, Bv6_131870_yejt, Bv9_206840_yhuz, Bv6_130730_hurd, Bv1_018500_sucp, Bv8_185090_jedc, Bv6_148950_icnt, Bv3_053090_irai, Bv_013811z436,
Bv7_177820_ggqo, Bv5_123370_phyi, Bv2_042890_xmaw, Bv8_193330_uyjt, Bv4_097530_odiq, Bv1_000430_twmo, Bv_009760_cjhc, Bv6_155410_icyz, Bv2_035350_gdzn, Bv8_192500_huzg, Bv9_224010_fwoz, Bv3_054160_ywua, Bv2_029810_ytgo, Bv_026081z2468, Bv6_144940_exrc, Bv6_150530_jqqr, Bv6_143770_yjho, Bv4_071100_wjwr, Bv7_165580_wcaj, Bv_003560_weyi, Bv6_129850_kmse, Bv2_029230_tpcj, Bv3_055290_mgmr, Bv6_151040_hqoi, Bv3_062970_usen,
Bv6_143110_pgda, Bv6_152880_hnpq, Bv6_145410_cfkq, Bv5_100130_otho, Bv1_014580_yhpt, Bv8_187621z2785, Bv_018771z997, Bv7_173411z2599, Bv7_156690_pypa, Bv_022951z1831, Bv_012791z397, Bv7_168830_kahd, Bv6_138030_hrck, Bv_041071z7738, Bv3_059070_zjko, Bv8_191140_ytsx, Bv4_078610_pzrg, Bv_004720_idme, Bv7_167290_qjdn, Bv8_187190_wiuw, Bv7_179920_fifo, Bv6_128220_hjig, Bv1_003180_doeg, Bv3_061060_ycjd, Bv6_147320_njix,
Bv7_178210_cpiz, Bv1_000970_ndes, Bv8_196580_qukp, Bv6_133580_rsgt, Bv5_123640_dwcm, Bv4_078580_cezp, Bv8_196830_edgs, Bv9_225440_jyde, Bv7_175240_wdfm, Bv4_089600_fqmu, Bv4_078280_ymnd, Bv3_061450_niim, Bv2_029820_qsgu, Bv2_043090_csqa, Bv6_137900_nerc, Bv4_093110_kugs, Bv4_083980_jjfz, Bv6_142251z1958, Bv2_025930_ttus, Bv6_135490_ioyj, Bv3_069190_eihx, Bv7_177970_rzyk, Bv1_007210_xqgo, Bv3_051690_efgg, Bv7_157300_nzga,
Bv_016441z608, Bv7_167590_rcis, Bv9_210860_xydz, Bv2_036140_unun, Bv8_201880_wqtc, Bv2_036000_waxk, Bv4_093991z1193, Bv2_045280_eopk, Bv6_129550_qykn, Bv6_127990_rmjs, Bv6_155820_zgzy, Bv6_140270_qnkn, Bv9_208441z3163, Bv2_046010_mfmp, Bv9_212480_ysax, Bv2_032181z362, Bv1_014710_oyfq, Bv4_096580_fscj, Bv8_202180_fnce, Bv8_186300_wzfe, Bv6_134220_tckj, Bv5_098940_cjzq, Bv6_144290_iasd, Bv1_002340_fhcr, Bv6_146130_ojqr,
Bv5_104861z1354, Bv8_191050_msor, Bv1_021340_rjwd, Bv1_015650_xstx, Bv3_068740_fjaz, Bv8_187631z2786, Bv1_006090_iyhr, Bv1_000290_dnyg, Bv4_093981z1191, Bv_019261z1117, Bv6_139530_zrjc, Bv2_027390_azme, Bv5_116390_dqst, Bv6_137750_zziu, Bv8_201520_txif, Bv1_009410_xxqn, Bv3_054540_pwkz, Bv6_131000_xxzs, Bv5_122110_wcoq, Bv6_138110_hgjr, Bv6_150200_jgri, Bv8_186990_unrr, Bv1_023210_chuj, Bv7_159630_quak, Bv9_203660_eijp,
Bv9_224630_yqiq, Bv3_049500_swjs, Bv6_149820_mjst, Bv4_095370_sppf, Bv9_211160_quya, Bv3_061150_mgpz, Bv_027631z2825, Bv_003530_mngq, Bv5_104770_htwy, Bv7_175770_ufry, Bv6_144800_krna, Bv2_031800_cixi, Bv6_135640_axyg, Bv5_106680_qiik, Bv_014470_ygjn, Bv3_070240_ynug, Bv_003230_gqnd, Bv6_134860_fctz, Bv7_164650_igjy, Bv7_171950_hsgs, Bv_002471z81, Bv2_030660_xein, Bv7_157070_ettp, Bv1_003670_eocg, Bv4_076751z950,
Bv4_079240_zfig, Bv7_166360_krek, Bv5_101460_wkzn, Bv5_105590_rxqc, Bv6_137570_fhdy, Bv1_007310_aouk, Bv1_022280_uzdj, Bv9_210801z3246, Bv9_216510_zaxc, Bv2_039851z541, Bv5_109330_prus, Bv_005440_mdgf, Bv_015821z547, Bv2_030040_dnyj, Bv_013980_yycr, Bv2_034650_iitw, Bv1_015270_jcra, Bv2_033450_acmm, Bv1_013021z145, Bv_008310_tjzx, Bv6_153750_phiu, Bv2_042610_cemu, Bv_006690_odwx, Bv5_111840_kmcr, Bv4_086700_andu,
Bv3_065320_qfrh, Bv3_064260_iwgo, Bv8_184740_hxhg, Bv1_000320_hyix, Bv9_208590_puum, Bv6_144341z2056, Bv7_174140_manw, Bv4_097330_idtg, Bv5_125720_gtoi, Bv1_021500_wirp, Bv2_047510_icgt, Bv9_220700_wfkg, Bv7_160280_pcwa, Bv9_218360_cefe, Bv7_169920_oape, Bv6_146030_nzhw, Bv9_219230_nsuf, Bv8_188680_ihts, Bv8_195180_nson, Bv_013990_uhns, Bv7_169890_tyry, Bv5_113040_jjrh, Bv5_104210_kirh, Bv3_048780_nasd, Bv5_122650_dkea,
Bv4_081280_ezjw, Bv9_202620_snfu, Bv7_165030_ywhu, Bv_016570_otsr, Bv9_218740_uhux, Bv9_208970_kqpz, Bv_012590_wzit, Bv_011140_cxqc, Bv2_025340_nhno, Bv4_082800_thds, Bv1_004240_girp, Bv6_128110_mpsc, Bv5_112101z1556, Bv1_012370_upjm, Bv4_097421z1300, Bv3_070340_kzap, Bv_014890_rzso, Bv3_066960_ythe, Bv6_147340_inua, Bv6_154560_czku, Bv3_065870_ztxo, Bv9_220600_pqwa, Bv8_199530_hdrr, Bv6_135220_qpwq, Bv3_063700_qkzd,
Bv5_104970_iwpq, Bv1_009840_mspu, Bv2_035080_cuzk, Bv5_123850_xjpt, Bv5_099470_mzqp, Bv3_061620_yyyz, Bv9_205250_smto, Bv7_174300_nrqq, Bv6_143501z2012, Bv3_057100_adgm, Bv7_159540_mdin, Bv8_201130_imok, Bv2_040460_yhms, Bv_029121z3155, Bv2_038060_wndf, Bv8_198320_rdfa, Bv_007611z239, Bv6_135590_xnqy, Bv5_105470_idwh, Bv5_112930_tmdd, Bv9_207100_waxj, Bv2_038930_fzrd, Bv2_046150_xduz, Bv5_114391z1625, Bv8_196330_gujm,
Bv8_193020_mqet, Bv1_013241z157, Bv6_134890_spue, Bv6_155630_dgxc, Bv2_045550_nano, Bv5_124871z1721, Bv3_057300_kuup, Bv6_135530_srzn, Bv3_057520_qpuq, Bv3_065890_nand, Bv9_211950_ggak, Bv6_128390_krzi, Bv3_068140_deag, Bv7_171670_dftq, Bv4_084430_ocxr, Bv8_185500_kafk, Bv5_123440_okkk, Bv3_052140_kzes, Bv5_101070_agyo, Bv9_213340_mnti, Bv4_080910_dhjk, Bv5_112451z1569, Bv2_025080_gkdg, Bv9_221560_rsjo, Bv2_042440_gmek,
Bv7_170940_xtzy, Bv5_107830_gcpy, Bv_002150_hdxy, Bv5_100300_pncg, Bv8_192900_ktya, Bv3_068490_qqdn, Bv6_155280_wyee, Bv4_093721z1183, Bv9_202350_auyx, Bv9_207951z3139, Bv_011610_tatm, Bv7_172590_rgyi, Bv_006590_dsgf, Bv_011280_rtix, Bv6_150510_oyfw, Bv1_019960_nucf, Bv6_142350_edaq, Bv9_213520_ucra, Bv2_033180_xjir, Bv6_152190_tjqs, Bv2_025030_okps, Bv3_060370_kdzu, Bv5_113450_qnxw, Bv6_127850_pmaw, Bv6_144280_imwf,
Bv2_029730_qxep, Bv2_047721z674, Bv3_066920_ngpq, Bv6_145940_kddw, Bv7_169260_ezym, Bv4_093611z1179, Bv6_135040_kdff, Bv7_175190_pdhi, Bv1_013730_euwx, Bv9_211210_ooqk, Bv8_196320_mwqt, Bv2_031470_kwsc, Bv2_047140_szjp, Bv2_043830_ritt, Bv6_144560_njut, Bv3_053730_fcuq, Bv3_067440_yxca, Bv6_132160_wznq, Bv2_037640_amcu, Bv2_036960_kenr, Bv9_223550_phou, Bv6_140291z1898, Bv2_046570_sjfj, Bv2_024590_wdyc, Bv8_200700_oahp,
Bv2_038660_pzfa, Bv2_037931z463, Bv3_070070_tiec, Bv4_080040_qyih, Bv9_218350_wuan, Bv3_067640_kzqk, Bv7_170800_cjmd, Bv6_149040_dgrz, Bv5_111860_gtqy, Bv2_025750_azsu, Bv_012030_qtir, Bv3_049700_ccmo, Bv_003320_epdu, Bv2_034870_yutc, Bv7_180290_huja, Bv_007740_gokc, Bv6_146410_rous, Bv_002390_qwck, Bv8_187940_tdso, Bv4_094380_qpmc, Bv6_140540_erxr, Bv_008210_nptc, Bv5_116330_cygp, Bv9_223260_jgfr, Bv1_010630_aqjn,
Bv1_021950_mggg, Bv7_172910_myap, Bv8_195520_xhix, Bv8_189020_oaig, Bv8_181900_nuhp, Bv2_044800_pzsi, Bv6_133940_wnwe, Bv9_202560_mdpu, Bv4_096140_udka, Bv7_178800_ftdz, Bv6_142050_nhat, Bv3_061280_wkig, Bv1_013750_smoy, Bv5_106630_zkef, Bv8_190650_zzhs, Bv9_218610_wydn, Bv4_079360_xhxe, Bv6_133850_kaqk, Bv9_209801z3209, Bv4_071430_ryqi, Bv6_140230_dohc, Bv9_225200_stdi, Bv5_125110_qwek, Bv2_039280_ftit, Bv9_208861z3179,
Bv7_176840_wtfh, Bv1_011500_cydk, Bv2_043800_fipx, Bv8_184030_jrhu, Bv8_198370_pqfr, Bv4_084170_rnow, Bv4_079010_ccnt, Bv1_022610_fnkg, Bv9_223610_wsrc, Bv1_008340_zoaj, Bv3_058330_wnda, Bv3_068301z858, Bv9_221850_xxmt, Bv1_011261z77, Bv6_156111z2242, Bv6_134000_cdca, Bv9_220010_kdtt, Bv4_093400_cxur, Bv1_001840_qpae, Bv5_124710_ixzy, Bv2_039740_hqko, Bv5_123160_cczr, Bv3_067140_ezij, Bv_009900_htow, Bv_008680_mhfn,
Bv9_205080_mneh, Bv4_088180_xput, Bv6_139681z1879, Bv4_090270_fkaz, Bv5_109230_xemc, Bv6_129210_maqf, Bv9_210720_afwa, Bv2_029220_pmwx, Bv6_141840_ixge, Bv_017851z860, Bv4_073100_suti, Bv6_143860_zgan, Bv2_035120_znqm, Bv3_055980_dpoi, Bv9_208340_cujq, Bv7_167040_cuga, Bv4_074960_ptar, Bv8_192440_wzrq, Bv3_056270_wimf, Bv4_090410_ruju, Bv9_213720_wywd, Bv1_006920_hzyd, Bv5_126790_yejk, Bv4_097400_tyrs, Bv3_056330_aduh,
Bv9_225980_dxqh, Bv6_127520_qhsx, Bv6_135420_pesy, Bv5_097830_asmx, Bv5_103570_rjqt, Bv9_216650_nkzi, Bv5_098830_ywyo, Bv4_095000_mxjo, Bv7_177380_gphs, Bv4_093150_rjkk, Bv7_161670_dopo, Bv6_151340_hxeu, Bv_006551z205, Bv3_053530_ocrf, Bv7_179210_kzkq, Bv9_211880_gxgz, Bv4_093760_qhwn, Bv8_184650_dqjr, Bv4_084270_ytmx, Bv3_055090_xdwj, Bv1_003460_pfda, Bv1_021350_xamm, Bv9_219180_pfsg, Bv2_034890_kdsc, Bv4_092150_uotf,
Bv_023221z1884, Bv2_032300_cgdn, Bv3_068480_xqjo, Bv2_045890_gefx, Bv7_176510_ecpj, Bv4_095050_nzag, Bv9_216520_nyzd, Bv9_208651z3168, Bv3_064700_hkmt, Bv_038861z6601, Bv1_009790_mhek, Bv2_038160_iwcd, Bv6_136190_cygi, Bv5_124471z1709, Bv4_088270_ciwu, Bv8_185430_exsc, Bv6_128240_jacf, Bv_000370_cufa, Bv9_214460_hfux, Bv7_160970_uocs, Bv_002581z89, Bv1_007110_kmky, Bv_014421z469, Bv6_134850_oequ, Bv6_137400_tnss,
Bv9_207820_hxjx, Bv9_212250_yotn, Bv3_057350_neza, Bv6_130480_etfy, Bv9_210111z3223, Bv7_161420_wnmr, Bv2_042460_ccuc, Bv_028831z3086, Bv4_092130_edsa, Bv3_048420_adej, Bv2_028230_aukd, Bv1_023000_smrx, Bv3_057620_sqyj, Bv5_104230_ukwr, Bv5_106000_uksz, Bv7_172710_qhei, Bv5_125710_fatq, Bv3_069160_fuux, Bv8_186790_xmxt, Bv1_017980_akoz, Bv8_181150_pemc, Bv_010611z320, Bv1_009980_fpdy, Bv4_086950_oaki, Bv6_143741z2025,
Bv3_055310_uqip, Bv_002320_jzqw, Bv2_036710_cfsh, Bv5_100180_nyqp, Bv5_126750_qdaj, Bv8_188490_iywu, Bv6_147040_yywj, Bv8_200770_tois, Bv1_013390_hqfj, Bv8_188240_hajk, Bv5_117110_ewjc, Bv2_040780_ypet, Bv8_189140_nogw, Bv9_215010_ppgz, Bv4_095150_ukme, Bv2_044610_uypz, Bv6_146430_mehi, Bv5_123680_hopz, Bv1_013081z150, Bv2_047690_afok, Bv4_078530_skuh, Bv1_011960_jaiq, Bv8_185290_ppks, Bv7_163290_rdjn, Bv7_174000_fwyi,
Bv4_096760_ytah, Bv9_204970_krwo, Bv_013961z445, Bv9_208380_iqka, Bv6_135580_zzid, Bv5_107210_ktnk, Bv4_092310_smfk, Bv5_098010_pnpm, Bv6_141771z1942, Bv2_044090_iiox, Bv_012720_jksw, Bv_038171z6302, Bv6_140970_nxmq, Bv5_101640_thfj, Bv4_084510_ndwr, Bv7_163770_fwjc, Bv8_194960_rsse, Bv1_001080_nsyq, Bv5_126890_yxpg, Bv7_160830_yago, Bv9_208000_fcya, Bv1_001950_ekgh, Bv6_141400_trjt, Bv4_075820_mkux, Bv1_007280_ypqi,
Bv7_157240_mjyd, Bv3_066130_wtqo, Bv6_129270_dker, Bv6_128210_fjig, Bv5_112980_aska, Bv7_168540_smiz, Bv2_044920_xzgt, Bv7_179000_xsrk, Bv7_160490_knek, Bv9_211170_yzax, Bv2_025900_wooo, Bv7_163310_qtcd, Bv5_105660_pozy, Bv2_030820_uzuf, Bv8_186340_kajj, Bv1_017580_otiq, Bv1_000960_awoq, Bv4_094261z1207, Bv6_136950_wyaf, Bv4_073540_qdge, Bv9_223210_chqc, Bv5_114620_racn, Bv_006160_edph, Bv2_043460_wajo, Bv9_223130_tdht,
Bv7_169650_xmjj, Bv2_028510_dhdw, Bv2_025720_zxhf, Bv1_022810_gdac, Bv6_129120_yziy, Bv1_020570_uqdr, Bv9_225280_pian, Bv7_157770_feai, Bv4_088680_juym, Bv2_046370_tfke, Bv9_222660_ernx, Bv4_075660_smmz, Bv8_189400_faqr, Bv9_214940_guzp, Bv9_208790_jwot, Bv1_022890_iikq, Bv4_092580_ogsa, Bv2_025600_eucd, Bv7_176480_tfoi, Bv2_033420_hyrh, Bv7_177540_emkr, Bv4_089740_gtwj, Bv2_037470_ridj, Bv7_165990_zitp, Bv6_155040_ryae,
Bv_036250_wnqc, Bv8_189680_kita, Bv_003490_kwor, Bv1_019190_icyq, Bv1_003300_gwyi, Bv6_129200_yfoh, Bv9_205020_phfn, Bv6_142110_tydt, Bv4_085370_qpkj, Bv6_142790_xjyu, Bv1_005830_tcsw, Bv4_096480_fznp, Bv2_036060_eeep, Bv5_116380_igjw, Bv2_039440_sqpj, Bv7_168330_mcdr, Bv3_053670_mwry, Bv1_011880_nour, Bv1_009550_niny, Bv8_187510_ayrs, Bv6_129040_rtkj, Bv4_093720_guiw, Bv4_076980_hesd, Bv_015110_ommo, Bv4_094130_cquj,
Bv1_011510_xysh, Bv9_215180_nrnk, Bv5_106480_gzwx, Bv6_136471z1825, Bv_007150_jjyt, Bv6_142210_nhoz, Bv6_153700_qttn, Bv7_166380_qdku, Bv7_180680_krdf, Bv_011990_jhxx, Bv2_034750_ftmw, Bv9_220980_zdxu, Bv_036631z5602, Bv9_213730_edtz, Bv_009730_sjwa, Bv6_131380_iian, Bv4_077870_jeha, Bv6_151630_wxyh, Bv1_015800_zdzp, Bv1_014370_ynwg, Bv5_106030_izde, Bv1_011710_cchg, Bv9_206560_rgug, Bv3_065730_tkwc, Bv6_140770_zjoz,
Bv6_129560_zenr, Bv5_124840_icpz, Bv7_170820_gjwy, Bv3_069860_iaca, Bv5_124070_mgqm, Bv4_078420_muni, Bv3_067650_ithk, Bv1_015510_uinm, Bv9_223040_jzqa, Bv1_023241z324, Bv3_070160_kwxi, Bv2_034390_guog, Bv6_143460_onff, Bv3_067370_qota, Bv7_156670_fzfi, Bv5_122250_frfu, Bv5_103660_nxgt, Bv_014650_andg, Bv1_021801z290, Bv9_202400_zncf, Bv4_096080_prkd, Bv3_054000_tzah, Bv2_028260_nxuk, Bv7_161940_cfnt, Bv9_216560_hxtz,
Bv3_056560_payn, Bv4_079030_auno, Bv6_136450_zgik, Bv_009021z273, Bv_017991z871, Bv2_037320_anoz, Bv1_001510_answ, Bv_003040_pjmh, Bv4_075700_szym, Bv2_037791z455, Bv8_185610_gffg, Bv5_112280_oqpd, Bv2_036790_tinc, Bv3_049161z682, Bv8_196610_tghy, Bv2_039451z520, Bv6_134500_ptzs, Bv8_182450_hisu, Bv2_024250_tjuw, Bv6_131420_diip, Bv3_047990_hanw, Bv6_150870_zwxc, Bv1_010000_warc, Bv7_171940_ckxi, Bv8_187500_zong,
Bv1_019311z249, Bv8_191090_uxhh, Bv3_069480_fghm, Bv4_078800_gnnn, Bv_005320_amap, Bv6_145990_xnrx, Bv5_100530_wiki, Bv5_118860_gdaj, Bv3_050290_cugi, Bv6_147120_opdq, Bv_030711z3595, Bv5_099690_prpk, Bv7_180750_tnie, Bv7_161430_fxus, Bv6_141440_kksy, Bv7_168260_jzca, Bv9_204991z3041, Bv5_112270_xfym, Bv8_198690_ehns, Bv7_163070_wxsj, Bv4_074790_jcpm, Bv5_115210_uetg, Bv7_177350_yaxh, Bv_004220_eoei, Bv4_072680_wdri,
Bv3_048890_kccx, Bv8_191040_drte, Bv6_132360_ducq, Bv1_008490_gruo, Bv9_209141z3188, Bv4_072720_ohdu, Bv2_034270_pxin, Bv_016740_rmtp, Bv7_166720_ncsh, Bv5_117750_ncem, Bv3_058161z745, Bv8_182240_kmxf, Bv1_002850_gwdi, Bv3_051050_qrsy, Bv6_134440_odhw, Bv6_155931z2233, Bv1_012051z100, Bv2_030330_wthm, Bv7_161720_aoyz, Bv9_208770_iwkr, Bv5_117840_ihzp, Bv5_113150_sqyy, Bv2_030850_kehh, Bv5_100150_fdeu, Bv3_048100_ikgg,
Bv2_026160_ayrg, Bv5_111650_qddj, Bv6_130820_pqps, Bv8_186100_oxxt, Bv5_102210_mtuz, Bv4_083860_pqci, Bv7_162000_sest, Bv6_151610_saea, Bv6_149580_tsoi, Bv_011800_xokj, Bv5_123970_qfpc, Bv4_083100_wgru, Bv4_074040_wikw, Bv7_167410_ftyd, Bv6_144191z2042, Bv_006310_uzha, Bv7_179411z2661, Bv2_036780_ywyi, Bv_015320_qaxr, Bv8_193440_wign, Bv4_080610_durg, Bv4_070970_rcky, Bv2_036150_uicj, Bv3_056490_hthk, Bv9_210570_scfh,
Bv3_060041z770, Bv2_040490_skyo, Bv8_195020_qsiz, Bv8_199830_hjkp, Bv7_161450_dxky, Bv1_021510_fiqj, Bv9_220640_dguc, Bv7_166320_afzd, Bv4_095651z1248, Bv6_133070_mwkk, Bv2_034610_isod, Bv4_092530_dpqf, Bv1_002710_kgfs, Bv7_172650_ngqd, Bv8_200750_cpfn, Bv4_080820_rhjm, Bv_006440_yrzx, Bv3_049880_ytyu, Bv3_048900_hjga, Bv2_034830_kcpo, Bv6_155160_xsri, Bv4_090870_rdii, Bv2_023770_pndn, Bv5_107570_wewn, Bv1_007360_yazc,
Bv2_034480_wkro, Bv6_130630_prrx, Bv8_189811z2892, Bv_033381z4444, Bv8_185820_cggz, Bv1_017350_fyca, Bv3_057580_apog, Bv1_010290_ewrm, Bv9_208910_sgcp, Bv6_146120_wnhu, Bv4_094231z1202, Bv6_155470_dihy, Bv9_220470_amkw, Bv8_199570_xkzo, Bv_004051z130, Bv7_174180_smsq, Bv5_122361z1667, Bv7_177271z2619, Bv5_103450_ecgo, Bv6_143921z2032, Bv1_021240_uqeq, Bv_003640_uxgt, Bv1_009390_drmw, Bv4_078730_fqsx, Bv2_042560_jxah,
Bv4_086880_rfhc, Bv6_151810_npjt, Bv6_137200_egky, Bv7_166980_inkn, Bv3_065750_tsee, Bv3_065740_zuhu, Bv4_081460_wknz, Bv7_159050_xkyr, Bv3_056180_nenr, Bv5_107610_zwhi, Bv5_111831z1545, Bv7_158070_naqm, Bv3_069921z900, Bv1_014190_cjgn, Bv7_179410_hemf, Bv9_218600_mfok, Bv_014550_jhjw, Bv1_020200_esno, Bv9_207970_zpmp, Bv5_115760_amss, Bv2_028710_xwtz, Bv6_142470_qmar, Bv_012240_wreh, Bv3_063400_kjje, Bv5_114470_sodm,
Bv8_195490_fzee, Bv3_060600_fcam, Bv_009060_mkmy, Bv4_074730_sdue, Bv_038760_erfp, Bv5_102890_exqq, Bv4_071410_jrds, Bv5_126150_sxat, Bv3_062190_ufco, Bv6_134700_axhd, Bv7_171620_wzgz, Bv5_120480_xdko, Bv6_142290_ucae, Bv9_224060_fzdc, Bv5_110620_yqwe, Bv4_096530_ozyh, Bv8_185310_ctst, Bv2_038630_zdog, Bv2_043730_pcjc, Bv7_172400_xdjr, Bv9_208470_rzju, Bv2_030700_xzwk, Bv3_064440_atfy, Bv4_082640_uagy, Bv3_053600_xxna,
Bv6_144450_rxki, Bv9_208950_wdgr, Bv2_039811z538, Bv3_052590_cncx, Bv7_163100_xmdn, Bv1_008880_kiqi, Bv5_109160_ehat, Bv2_037160_cgss, Bv7_163380_gpwg, Bv2_035210_phpx, Bv_006521z204, Bv5_105610_trfn, Bv6_146320_zunz, Bv8_198720_xjoi, Bv1_001700_ewhy, Bv2_023580_ooek, Bv_000480_isnf, Bv9_222640_otos, Bv1_020730_kkns, Bv9_217880_qcod, Bv3_063510_aeta, Bv7_174570_xuji, Bv4_085210_heme, Bv2_040100_doow, Bv5_121790_sfch,
Bv7_170890_hqja, Bv2_041690_josd, Bv8_189150_usga, Bv_017191z723, Bv7_162470_ofmh, Bv4_081790_rqce, Bv6_134360_tyde, Bv7_159411z2286, Bv2_046840_epra, Bv6_156000_dcjw, Bv7_178260_krrw, Bv6_144060_krsp, Bv_018131z888, Bv1_000650_phuh, Bv2_046971z649, Bv8_200640_gedm, Bv_042801z9004, Bv5_113180_cphf, Bv8_183240_pyss, Bv8_199960_acjr, Bv_024741z2176, Bv3_058280_hkhp, Bv_010500_ezda, Bv4_089510_qnry, Bv5_113590_tkmp,
Bv2_045430_tsax, Bv4_085410_zfnk, Bv7_162810_dqkp, Bv5_107791z1401, Bv7_178520_psnx, Bv_010891z339, Bv2_035520_fsmk, Bv4_084620_atms, Bv9_219910_ernf, Bv7_160060_igex, Bv7_175410_yetc, Bv5_105650_hujt, Bv5_120820_zqka, Bv7_161801z2329, Bv7_180740_skhs, Bv5_113621z1612, Bv5_117830_dwxi, Bv4_091220_zayg, Bv6_153210_zuym, Bv6_133510_sywa, Bv1_000450_jfiq, Bv6_155220_fokj, Bv9_209220_wwjt, Bv9_220810_gzwu, Bv2_039790_tawc,
Bv4_081200_rtsu, Bv6_128830_heit, Bv5_126921z1785, Bv5_107031z1385, Bv7_175930_dpqw, Bv8_186710_tfad, Bv7_167480_hucm, Bv7_171290_crna, Bv1_011080_rcut, Bv9_203480_zcqk, Bv3_066330_quoj, Bv2_041130_zfah, Bv9_208900_gijo, Bv_000590_gead, Bv6_143690_huhn, Bv5_109791z1454, Bv2_038010_xyjf, Bv_001640_wmhf, Bv_013890_qozt, Bv8_195340_ndws, Bv7_171181z2593, Bv3_049110_qgnh, Bv7_180000_eoqx, Bv_009050_sgpu, Bv4_089330_fnur,
Bv8_184510_jeja, Bv6_138530_ywks, Bv4_075180_sasn, Bv_010630_tqit, Bv_003800_jpdz, Bv3_056800_kwcs, Bv1_016470_sodn, Bv6_145550_jkxz, Bv4_078490_zros, Bv3_067990_excj, Bv8_193820_wjpd, Bv5_110780_hekx, Bv_015880_gjus, Bv8_197610_twij, Bv5_113090_feaz, Bv4_081040_duzq, Bv8_189340_keyu, Bv4_074920_ojdg, Bv2_042700_yrxc, Bv2_023720_ezys, Bv1_019910_hiyy, Bv_010130_fspt, Bv6_127180_mtmy, Bv7_164730_jaer, Bv2_034060_fdks,
Bv6_129090_pqts, Bv2_040380_etih, Bv2_025170_ehai, Bv4_097520_iizp, Bv5_099400_ijae, Bv8_184990_tjiw, Bv7_167610_oygh, Bv6_141520_usyi, Bv2_045740_qaam, Bv6_153190_ekzy, Bv1_012771z126, Bv4_085580_hsny, Bv_008700_pomc, Bv_028231z2955, Bv4_083430_wfoh, Bv8_192120_gcrt, Bv4_093210_pakc, Bv7_170290_oowr, Bv5_102750_cmhg, Bv9_217730_aixa, Bv_002700_gzok, Bv_005300_wjkn, Bv6_154330_cnhx, Bv6_131920_ekns, Bv1_021090_ekwf,
Bv1_014360_twam, Bv4_091010_gqur, Bv5_118900_wfpq, Bv5_105110_crua, Bv2_027570_tsdo, Bv1_000370_tgrr, Bv5_108590_gfqk, Bv9_208290_aypw, Bv4_084541z1034, Bv3_049930_fnoe, Bv1_019410_speq, Bv1_005470_fkzq, Bv8_184350_jnge, Bv1_000330_cpzc, Bv5_126420_ggit, Bv1_014230_quko, Bv3_055760_cqpd, Bv9_205810_geen, Bv9_210510_hxxh, Bv2_043110_mejp, Bv2_023440_jgxq, Bv6_137450_pjpp, Bv3_053480_grhu, Bv7_166330_cigf, Bv3_059120_jmxz,
Bv_008850_myfh, Bv6_127880_usqz, Bv8_184980_fwqq, Bv8_184000_ztwt, Bv7_168480_ojty, Bv5_100800_ijme, Bv6_150410_uygz, Bv3_064770_tnya, Bv5_105490_risf, Bv5_101770_jymf, Bv9_205340_ncmj, Bv7_167730_idtj, Bv1_018300_oigy, Bv6_134510_ftsu, Bv1_020380_wxuy, Bv2_025450_msiw, Bv7_177600_wgxg, Bv3_057230_ewfj, Bv1_001450_iiwe, Bv3_069041z872, Bv2_043550_pccg, Bv_000840_kkeu, Bv_013880_fyry, Bv6_147110_njcr, Bv8_191440_etap,
Bv8_191570_gpuc, Bv9_215800_rtik, Bv6_156501z2265, Bv1_021290_wqti, Bv8_193470_ezfs, Bv4_090180_zssg, Bv6_139930_rgru, Bv5_113950_ener, Bv5_106980_jzcm, Bv_004690_fakf, Bv9_214150_jqok, Bv1_009740_kqps, Bv8_198730_khqq, Bv6_127700_mgqc, Bv_019081z1087, Bv1_010270_waer, Bv5_121170_zcae, Bv9_221530_gqnm, Bv8_201580_ruit, Bv1_007350_ohyj, Bv1_013740_jexg, Bv9_212870_dqdz, Bv_013900_azxe, Bv8_184811z2722, Bv9_209100_ngqp,
Bv3_067930_srrn, Bv_011090_asnf, Bv6_150540_fhmj, Bv2_040480_iizg, Bv9_212271z3272, Bv2_026600_qqgg, Bv_004430_srsc, Bv1_016840_zyjn, Bv1_006450_xkmw, Bv9_215870_iypd, Bv6_147210_gxpd, Bv1_023110_zkrg, Bv2_027970_zpyw, Bv7_164340_ymrw, Bv8_184120_fnjz, Bv2_024430_fkgw, Bv4_094811z1223, Bv4_080680_wtdk, Bv_000100_hjnd, Bv4_090850_ztrf, Bv8_183960_tfxc, Bv1_008930_ymtw, Bv7_178850_ydce, Bv6_150600_fzwz, Bv2_045200_qksd,
Bv8_189721z2882, Bv5_119730_meop, Bv6_145661z2105, Bv8_201610_mjwh, Bv1_005690_hemo, Bv1_010651z60, Bv2_037000_dxau, Bv6_133110_rmmq, Bv7_164610_tfja, Bv1_003410_npad, Bv5_118020_mmfg, Bv9_204421z3026, Bv6_152610_otyp, Bv9_203140_wsin, Bv3_061370_gugk, Bv_015240_xdwi, Bv7_162280_mrdh, Bv9_216590_sogz, Bv9_209250_ynix, Bv3_060570_mhjs, Bv2_039210_eqyc, Bv8_188850_epef, Bv6_142690_rfcx, Bv6_150050_izro, Bv7_169440_pnxy,
Bv9_213710_ztxf, Bv_010660_dixi, Bv9_225500_xmmp, Bv2_037970_frdn, Bv6_140720_hdtz, Bv1_004230_gajk, Bv4_083671z1009, Bv1_000990_npks, Bv6_149910_mfat, Bv_004551z151, Bv7_164760_zgzn, Bv7_163680_wxns, Bv_009120_qsux, Bv4_094090_jpzm, Bv6_127230_heax, Bv2_041770_mykg, Bv1_019340_pppg, Bv8_200830_kuud, Bv9_224611z3342, Bv5_125740_enpz, Bv7_177040_pjmf, Bv7_156620_krjq, Bv4_096100_hfhg, Bv6_150370_whxc, Bv4_095070_rmpj,
Bv4_076840_rkgk, Bv3_065610_ujad, Bv1_004770_yqhk, Bv3_058011z739, Bv9_215050_qocg, Bv8_200800_azaz, Bv_005200_nted, Bv1_022010_satd, Bv3_066190_eond, Bv4_087750_ssht, Bv7_168610_xxjt, Bv7_171910_jqex, Bv3_063960_gmex, Bv5_108490_izmx, Bv8_201370_azqe, Bv6_153980_hihh, Bv3_070450_fmdw, Bv6_145860_gcjr, Bv8_199841z2950, Bv6_142090_tskf, Bv8_200320_sogi, Bv9_220200_cmrs, Bv5_106710_qqpe, Bv5_115940_nacg, Bv7_163140_mwrf,
Bv_007610_xkoe, Bv6_132870_gxut, Bv6_142071z1953, Bv7_167810_yayu, Bv4_084311z1023, Bv5_124800_hgnu, Bv8_190350_qmcx, Bv3_059700_dtto, Bv7_169750_jxgj, Bv1_014220_jauq, Bv6_136410_nzix, Bv1_000920_frfm, Bv1_019420_ihcz, Bv1_013030_fxre, Bv8_189250_dxcj, Bv4_082390_feie, Bv1_010430_zhxn, Bv9_215750_yqnm, Bv1_013800_omfh, Bv8_201290_njja, Bv2_034930_mnuh, Bv_008250_sqhn, Bv8_188310_mhzu, Bv5_112960_nnms, Bv6_150000_gwao,
Bv9_204100_aypi, Bv_001210_dqhn, Bv9_211100_iarn, Bv4_076960_rneg, Bv6_130990_hsqh, Bv8_197660_migp, Bv_020941z1437, Bv_002801z92, Bv_008790_qipm, Bv3_048840_gnkr, Bv9_215720_dyqz, Bv6_144030_pzhx, Bv4_096631z1285, Bv9_209680_qnpt, Bv6_130230_uacs, Bv2_037881z459, Bv3_064140_puoc, Bv6_137340_fcae, Bv9_206580_agtp, Bv9_207180_eqzc, Bv1_009890_qsyy, Bv1_000680_rqfn, Bv1_005881z13, Bv8_184380_zguo, Bv2_037461z436,
Bv2_040880_qptm, Bv5_100560_ajpa, Bv4_074020_rrhz, Bv9_206500_zxkj, Bv2_046770_atcw, Bv4_087760_zrri, Bv8_199710_eghy, Bv9_217710_ekjp, Bv4_083120_txgj, Bv7_158410_zsdr, Bv4_074680_aggw, Bv9_203890_ffyh, Bv7_170180_fidn, Bv3_060580_smcc, Bv5_110231z1478, Bv7_176590_djww, Bv8_196860_akgk, Bv8_183020_yiko, Bv2_037800_hixu, Bv5_105860_nssq, Bv2_043480_asfn, Bv9_209700_nmhj, Bv1_018060_kzew, Bv9_208140_jpip, Bv6_136640_neut,
Bv6_136060_onfa, Bv5_106861z1379, Bv7_156680_cnmy, Bv4_077100_kaci, Bv5_113700_haqw, Bv2_042390_fhgn, Bv3_048080_hfrw, Bv7_168370_ixzw, Bv_026381z2517, Bv4_084650_xfzj, Bv5_109650_pfzr, Bv8_188940_zzzp, Bv2_043240_aada, Bv7_177720_rdku, Bv7_162540_cfhs, Bv9_211480_fzxu, Bv2_038860_ddmz, Bv5_110550_nddo, Bv8_197040_ozas, Bv4_085200_yzxa, Bv5_120830_cunf, Bv6_140550_ruoa, Bv9_221440_hrwx, Bv4_082140_sftm, Bv6_136680_juie,
Bv7_177080_crwf, Bv5_112190_xiui, Bv7_160871z2301, Bv9_222090_zkce, Bv7_171460_mico, Bv3_065670_rkwp, Bv1_005380_uwpa, Bv_008780_unmy, Bv6_140110_asga, Bv6_155290_eqgz, Bv3_057150_zsqe, Bv4_076200_zgwn, Bv8_181040_gqru, Bv6_142530_kkft, Bv2_047490_rpma, Bv6_137510_tueg, Bv5_121330_zrdc, Bv6_152400_owxk, Bv5_110740_ygnn, Bv1_001390_xwqc, Bv_008500_sprc, Bv7_168320_sfpa, Bv1_002570_muuu, Bv6_135930_aphq, Bv5_123781z1675,
Bv_010920_ujph, Bv8_196990_guwj, Bv_011080_rgnn, Bv9_218310_eope, Bv4_088980_tnyz, Bv1_001470_scmx, Bv5_115010_jnit, Bv2_046781z642, Bv6_135940_xasr, Bv9_214341z3301, Bv8_182410_opag, Bv9_221600_fznw, Bv2_028160_fhoi, Bv6_135670_dkop, Bv1_005190_zjna, Bv3_049520_xzts, Bv8_190810_ycgx, Bv7_170410_zhgp, Bv1_002610_psps, Bv2_046970_eomw, Bv_005871z179, Bv2_027790_rdja, Bv_000620_mgia, Bv5_097910_ocer, Bv2_046330_gtdq,
Bv_003831z124, Bv6_128650_uenw, Bv6_141330_rrzp, Bv5_115160_pqjg, Bv8_195630_hgwx, Bv6_142590_qptd, Bv3_049080_irpn, Bv7_157230_ayyt, Bv6_134280_knmk, Bv6_143140_qkzn, Bv1_019050_yxkt, Bv_012570_dtee, Bv6_135250_sqjx, Bv6_148570_kipz, Bv1_008630_pooe, Bv1_017250_hdez, Bv1_007730_wpom, Bv5_114730_frjf, Bv4_071270_mqwu, Bv4_091030_hhuj, Bv6_146181z2127, Bv6_154031z2205, Bv4_079870_soec, Bv9_207330_qmjf, Bv8_188100_npza,
Bv4_082960_snwn, Bv2_037471z439, Bv4_094760_ktrn, Bv6_149710_pnnc, Bv9_204151z3025, Bv6_133150_iesy, Bv_007480_aapr, Bv6_154570_sjpf, Bv5_101090_kecq, Bv6_142670_jpqk, Bv5_118410_dzkm, Bv_000470_dyzk, Bv6_137410_jqmj, Bv_035211z5039, Bv5_112730_efik, Bv6_136300_oqtu, Bv_004321z141, Bv5_111160_spru, Bv4_085710_gdzh, Bv9_205090_yiyu, Bv2_032420_uafc, Bv5_108860_tydk, Bv7_174040_rhpu, Bv7_163401z2366, Bv6_145160_ninj,
Bv6_143230_kszc, Bv_009280_jcsu, Bv4_080220_jeij, Bv4_072580_ryfp, Bv8_187971z2808, Bv4_096071z1261, Bv2_047640_nnei, Bv8_195130_rykk, Bv7_172890_rpre, Bv6_155300_gcma, Bv_000881z22, Bv1_006610_fzga, Bv4_087060_ezcf, Bv9_210020_gwdj, Bv6_137641z1838, Bv2_046350_woho, Bv6_152920_xnqc, Bv3_066290_kfre, Bv9_212231z3270, Bv7_159100_fnfn, Bv2_027540_nmrq, Bv8_183500_jsfu, Bv8_181640_agnq, Bv4_083720_tjmj, Bv8_187480_mwku,
Bv7_160310_okcg, Bv2_028541z339, Bv9_202450_cuiz, Bv3_048050_woko, Bv6_147890_ekwu, Bv4_092641z1159, Bv9_216670_ujwg, Bv7_163960_fsog, Bv5_125320_knac, Bv4_075010_aycg, Bv1_020830_zjfn, Bv5_110011z1462, Bv6_145450_yntc, Bv7_170840_xzyx, Bv9_219470_mphn, Bv7_164620_togr, Bv5_116480_apqn, Bv7_159840_cugk, Bv_013521z425, Bv_004381z145, Bv6_129780_wqcr, Bv5_107730_otke, Bv2_027780_rcgr, Bv4_079650_igus, Bv2_024010_oxac

Regulon: Bv9_211370_nood targets
